MapMan bin: RNA biosynthesis > transcriptional regulation > C2C2 transcription factor superfamily > GATA trancription factor families
Species: Arabidopsis thaliana
Database: MapMan bin assignment (PLAZA 5.0)
Identifier: 15.5.1.3
Parent bin: RNA biosynthesis > transcriptional regulation > C2C2 transcription factor superfamily
Child terms with annotated genes: RNA biosynthesis > transcriptional regulation > C2C2 transcription factor superfamily > GATA trancription factor families > transcription factor (A/B-GATA) (25); RNA biosynthesis > transcriptional regulation > C2C2 transcription factor superfamily > GATA trancription factor families > transcription factor (C-GATA) (3); RNA biosynthesis > transcriptional regulation > C2C2 transcription factor superfamily > GATA trancription factor families > transcription factor (D-GATA) (2)

RNA biosynthesis > transcriptional regulation > C2C2 transcription factor superfamily > GATA trancription factor families > transcription factor (A/B-GATA) (25):
GATA19, BME3, MNP, GATA5, GATA29, GATA11, GATA16, GATA12, GNC, GATA17, GATA15, GATA23, GATA20, GATA4, GATA7, GATA14, CGA1, GATA6, GATA3, GATA10, GATA2, AT4G16141, GATA1, GATA9, GATA13

RNA biosynthesis > transcriptional regulation > C2C2 transcription factor superfamily > GATA trancription factor families > transcription factor (C-GATA) (3):
ZIM, ZML1, ZML2

RNA biosynthesis > transcriptional regulation > C2C2 transcription factor superfamily > GATA trancription factor families > transcription factor (D-GATA) (2):
GATA26 GATA27
